Dimethylallyl diphosphate biosynthesis in Cellulomonas fimi

Class: Isoprenoid biosynthesis. Proteins placed by automatic annotation (unreviewed entries).

Sub-pathway: dimethylallyl diphosphate from (2E)-4-hydroxy-3-methylbutenyl diphosphate
Step 1 of 1: 4-hydroxy-3-methylbut-2-enyl diphosphate reductase (EC 1.17.7.4). Genes: ispH (HIR71_06400, A0A7Y0LXG8)
  dimethylallyl diphosphate + 2 oxidized [2Fe-2S]-[ferredoxin] + H2O = (2E)-4-hydroxy-3-methylbut-2-enyl diphosphate + 2 reduced [2Fe-2S]-[ferredoxin] + 2 H(+) [RHEA:24825]
  isopentenyl diphosphate + 2 oxidized [2Fe-2S]-[ferredoxin] + H2O = (2E)-4-hydroxy-3-methylbut-2-enyl diphosphate + 2 reduced [2Fe-2S]-[ferredoxin] + 2 H(+) [RHEA:24488]

Sub-pathway: dimethylallyl diphosphate from isopentenyl diphosphate
Step 1 of 1: isopentenyl-diphosphate Delta-isomerase (EC 5.3.3.2). Genes: idi (HIR71_02455, A0A7Y0LW04)
  isopentenyl diphosphate = dimethylallyl diphosphate [RHEA:23284]
